Protein glycosylation in Pneumocystis murina B123

Class: Protein modification. Proteins placed by automatic annotation (unreviewed entries).

Member: UDP-N-acetylglucosamine--dolichyl-phosphate N-acetylglucosaminephosphotransferase (EC 2.7.8.15). Genes: PNEG_01976 (M7NMA9)
  a di-trans,poly-cis-dolichyl phosphate + UDP-N-acetyl-alpha-D-glucosamine = an N-acetyl-alpha-D-glucosaminyl-diphospho-di-trans,poly-cis-dolichol + UMP [RHEA:13289]
Member: dolichyl-phosphate beta-D-mannosyltransferase (EC 2.4.1.83). Genes: PNEG_03192 (M7NMB6)
  a di-trans,poly-cis-dolichyl phosphate + GDP-alpha-D-mannose = a di-trans,poly-cis-dolichyl beta-D-mannosyl phosphate + GDP [RHEA:21184]
Member: dolichyl-diphosphooligosaccharide--protein glycotransferase (EC 2.4.99.18). Genes: PNEG_01168 (M7PJ26)
  a di-trans,poly-cis-dolichyl diphosphooligosaccharide + L-asparaginyl-[protein] = N(4)-(oligosaccharide-(1->4)-N-acetyl-beta-D-glucosaminyl-(1->4)-N-acetyl-beta-D-glucosaminyl)-L-asparaginyl-[protein] + a di-trans,poly-cis-dolichyl diphosphate + H(+) [RHEA:22980]
Member: GDP-Man:Man1GlcNAc2-PP-dolichol alpha-1,3-mannosyltransferase (EC 2.4.1.132); GDP-Man:Man2GlcNAc2-PP-dolichol alpha-1,6-mannosyltransferase (EC 2.4.1.257). Genes: PNEG_00766 (M7NV52)
  a beta-D-Man-(1->4)-beta-D-GlcNAc-(1->4)-alpha-D-GlcNAc-diphospho-di-trans,poly-cis-dolichol + GDP-alpha-D-mannose = an alpha-D-Man-(1->3)-beta-D-Man-(1->4)-beta-D-GlcNAc-(1->4)-alpha-D-GlcNAc-diphospho-di-trans,poly-cis-dolichol + GDP + H(+) [RHEA:29515]
  an alpha-D-Man-(1->3)-beta-D-Man-(1->4)-beta-D-GlcNAc-(1->4)-alpha-D-GlcNAc-diphospho-di-trans,poly-cis-dolichol + GDP-alpha-D-mannose = an alpha-D-Man-(1->3)-[alpha-D-Man-(1->6)]-beta-D-Man-(1->4)-beta-D-GlcNAc-(1->4)-alpha-D-GlcNAc-diphospho-di-trans,poly-cis-dolichol + GDP + H(+) [RHEA:29519]
Member: GDP-Man:Man3GlcNAc2-PP-dolichol alpha-1,2-mannosyltransferase (EC 2.4.1.131). Genes: PNEG_01404 (M7NSM6)
  an alpha-D-Man-(1->3)-[alpha-D-Man-(1->6)]-beta-D-Man-(1->4)-beta-D-GlcNAc-(1->4)-alpha-D-GlcNAc-diphospho-di-trans,poly-cis-dolichol + 2 GDP-alpha-D-mannose = an alpha-D-Man-(1->2)-alpha-D-Man-(1->2)-alpha-D-Man-(1->3)-[alpha-D-Man-(1->6)]-beta-D-Man-(1->4)-beta-D-GlcNAc-(1->4)-alpha-D-GlcNAc-diphospho-di-trans,poly-cis-dolichol + 2 GDP + 2 H(+) [RHEA:29523]
Member: dolichyl-P-Man:Man5GlcNAc2-PP-dolichol alpha-1,3-mannosyltransferase (EC 2.4.1.258). Genes: PNEG_00301 (M7NVY2)
  an alpha-D-Man-(1->2)-alpha-D-Man-(1->2)-alpha-D-Man-(1->3)-[alpha-D-Man-(1->6)]-beta-D-Man-(1->4)-beta-D-GlcNAc-(1->4)-alpha-D-GlcNAc-diphospho-di-trans,poly-cis-dolichol + a di-trans,poly-cis-dolichyl beta-D-mannosyl phosphate = an alpha-D-Man-(1->2)-alpha-D-Man-(1->2)-alpha-D-Man-(1->3)-[alpha-D-Man-(1->3)-alpha-D-Man-(1->6)]-beta-D-Man-(1->4)-beta-D-GlcNAc-(1->4)-alpha-D-GlcNAc-diphospho-di-trans,poly-cis-dolichol + a di-trans,poly-cis-dolichyl phosphate + H(+) [RHEA:29527]
Member: dolichyl-P-Man:Man7GlcNAc2-PP-dolichol alpha-1,6-mannosyltransferase (EC 2.4.1.260). Genes: PNEG_00384 (M7NW53)
  an alpha-D-Man-(1->2)-alpha-D-Man-(1->2)-alpha-D-Man-(1->3)-[alpha-D-Man-(1->2)-alpha-D-Man-(1->3)-alpha-D-Man-(1->6)]-beta-D-Man-(1->4)-beta-D-GlcNAc-(1->4)-alpha-D-GlcNAc-diphospho-di-trans,poly-cis-dolichol + a di-trans,poly-cis-dolichyl beta-D-mannosyl phosphate = an alpha-D-Man-(1->2)-alpha-D-Man-(1->2)-alpha-D-Man-(1->3)-[alpha-D-Man-(1->2)-alpha-D-Man-(1->3)-[alpha-D-Man-(1->6)]-alpha-D-Man-(1->6)]-beta-D-Man-(1->4)-beta-D-GlcNAc-(1->4)-alpha-D-GlcNAc-diphospho-di-trans,poly-cis-dolichol + a di-trans,poly-cis-dolichyl phosphate + H(+) [RHEA:29535]
Member: dolichyl-P-Glc:Glc2Man9GlcNAc2-PP-dolichol alpha-1,2-glucosyltransferase (EC 2.4.1.256). Genes: PNEG_01285 (M7P9N4)
  an alpha-D-Glc-(1->3)-alpha-D-Glc-(1->3)-alpha-D-Man-(1->2)-alpha-D-Man-(1->2)-alpha-D-Man-(1->3)-[alpha-D-Man-(1->2)-alpha-D-Man-(1->3)-[alpha-D-Man-(1->2)-alpha-D-Man-(1->6)]-alpha-D-Man-(1->6)]-beta-D-Man-(1->4)-beta-D-GlcNAc-(1->4)-alpha-D-GlcNAc-diphospho-di-trans,poly-cis-dolichol + a di-trans,poly-cis-dolichyl beta-D-glucosyl phosphate = a alpha-D-Glc-(1->2)-alpha-D-Glc-(1->3)-alpha-D-Glc-(1->3)-alpha-D-Man-(1->2)-alpha-D-Man-(1->2)-alpha-D-Man-(1->3)-[alpha-D-Man-(1->2)-alpha-D-Man-(1->3)-[alpha-D-Man-(1->2)-alpha-D-Man-(1->6)]-alpha-D-Man-(1->6)]-beta-D-Man-(1->4)-beta-D-GlcNAc-(1->4)-alpha-D-GlcNAc-diphospho-di-trans,poly-cis-dolichol + a di-trans,poly-cis-dolichyl phosphate + H(+) [RHEA:29543]
Member: dolichyl-P-Glc:Glc1Man9GlcNAc2-PP-dolichol alpha-1,3-glucosyltransferase (EC 2.4.1.265). Genes: PNEG_00226 (M7PD45)
  an alpha-D-Glc-(1->3)-alpha-D-Man-(1->2)-alpha-D-Man-(1->2)-alpha-D-Man-(1->3)-[alpha-D-Man-(1->2)-alpha-D-Man-(1->3)-[alpha-D-Man-(1->2)-alpha-D-Man-(1->6)]-alpha-D-Man-(1->6)]-beta-D-Man-(1->4)-beta-D-GlcNAc-(1->4)-alpha-D-GlcNAc-diphospho-di-trans,poly-cis-dolichol + a di-trans,poly-cis-dolichyl beta-D-glucosyl phosphate = an alpha-D-Glc-(1->3)-alpha-D-Glc-(1->3)-alpha-D-Man-(1->2)-alpha-D-Man-(1->2)-alpha-D-Man-(1->3)-[alpha-D-Man-(1->2)-alpha-D-Man-(1->3)-[alpha-D-Man-(1->2)-alpha-D-Man-(1->6)]-alpha-D-Man-(1->6)]-beta-D-Man-(1->4)-beta-D-GlcNAc-(1->4)-alpha-D-GlcNAc-diphospho-di-trans,poly-cis-dolichol + a di-trans,poly-cis-dolichyl phosphate + H(+) [RHEA:31307]
Member: ditrans,polycis-polyprenyl diphosphate synthase [(2E,6E)-farnesyl diphosphate specific] (EC 2.5.1.87). Genes: PNEG_00126 (M7PCQ3)
  n isopentenyl diphosphate + (2E,6E)-farnesyl diphosphate = a di-trans,poly-cis-polyprenyl diphosphate + n diphosphate [RHEA:53008]
Member: dolichyl-phosphate-mannose--protein mannosyltransferase (EC 2.4.1.109). Genes: PNEG_00091 (M7NSC4), PNEG_00837 (M7NU99), PNEG_03510 (M7P2G1)
  a di-trans,poly-cis-dolichyl beta-D-mannosyl phosphate + L-threonyl-[protein] = 3-O-(alpha-D-mannosyl)-L-threonyl-[protein] + a di-trans,poly-cis-dolichyl phosphate + H(+) [RHEA:53396]
  a di-trans,poly-cis-dolichyl beta-D-mannosyl phosphate + L-seryl-[protein] = 3-O-(alpha-D-mannosyl)-L-seryl-[protein] + a di-trans,poly-cis-dolichyl phosphate + H(+) [RHEA:17377]
Member: polyprenal reductase (EC 1.3.1.94). Genes: PNEG_01187 (M7NP35)
  a di-trans,poly-cis-dolichal + NADP(+) = a di-trans,poly-cis-polyprenal + NADPH + H(+) [RHEA:80727]
Other members. Genes: PNEG_03458 (M7NLK4), PNEG_02347 (M7NQ62), PNEG_00395 (M7NRK4), PNEG_01325 (M7NTL2), PNEG_00122 (M7NWZ7), PNEG_03225 (M7P3H4), PNEG_02298 (M7PFW6), PNEG_02372 (M7PG39), PNEG_01163 (M7PJ21), PNEG_00507 (M7PM00)
